L-citrulline biosynthesis

Organism: Solanum pennellii
Source: SpennelliiCyc enzyme list, placed on PMN pathways by enzyme name (computationally predicted pathway/genome database)

Reactions in order:
1. L-glutamine + H2O => L-glutamate + ammonia + H+ (EC 3.5.1.38, 3.5.1.2; GLUTAMIN-RXN)
   enzyme: glutaminase, encoded by Sopen06g031760, Sopen06g033390, Sopen01g042080, Sopen07g031330, Sopen07g033000, Sopen01g052830, Sopen01g053270, Sopen01g053280, Sopen02g026850, Sopen02g033630, Sopen02g033700, Sopen02g033740, Sopen08g029450, Sopen03g016230, Sopen03g023210, Sopen03g034620, Sopen09g033800, Sopen03g036930, Sopen03g038960, Sopen10g003740, Sopen10g006850, Sopen10g006870, Sopen04g025060, Sopen01g005570, Sopen01g025830, Sopen01g031430, Sopen05g007030, Sopen11g028020, Sopen11g029240, Sopen06g002150, Sopen06g025970
2. L-glutamate + ATP => γ-L-glutamyl 5-phosphate + ADP (EC 2.7.2.11; GLUTKIN-RXN)
   enzyme: glutamate 5-kinase, encoded by Sopen12g013210, Sopen08g012950, Sopen06g009130
3. γ-L-glutamyl 5-phosphate + NADPH + H+ => L-glutamate 5-semialdehyde + phosphate + NADP+ (EC 1.2.1.41; GLUTSEMIALDEHYDROG-RXN)
   enzyme: glutamate-5-semialdehyde dehydrogenase, encoded by Sopen12g013210, Sopen08g012950, Sopen05g017760, Sopen06g009130
4. an electron-transfer quinone + L-proline [in] => an electron-transfer quinol + H+ [in] + (S)-1-pyrroline-5-carboxylate [in] (EC 1.5.5.2; RXN-14903; location: inner membrane (sensu Gram-negative Bacteria))
   enzyme: proline dehydrogenase, encoded by Sopen02g034350, Sopen02g034360
5. H+ + H2O + (S)-1-pyrroline-5-carboxylate <=> L-glutamate 5-semialdehyde (SPONTPRO-RXN; spontaneous)
6. L-glutamate + L-glutamate 5-semialdehyde => L-ornithine + 2-oxoglutarate (EC 2.6.1.13; ORNITHINE-GLU-AMINOTRANSFERASE-RXN)
   enzyme: ornithine aminotransferase, encoded by Sopen08g010730
   follows step 3
7. H2O + L-arginine => urea + L-ornithine (EC 3.5.3.1; ARGINASE-RXN)
   enzyme: arginase, encoded by Sopen01g036910, Sopen01g036920
8. L-ornithine + carbamoyl phosphate <=> H+ + L-citrulline + phosphate (EC 2.1.3.3; ORNCARBAMTRANSFER-RXN)
   enzyme: ornithine carbamoyltransferase, encoded by Sopen12g031090, Sopen04g034200
   follows step 6

Genes (42): Sopen06g031760, Sopen06g033390, Sopen01g042080, Sopen07g031330, Sopen07g033000, Sopen01g052830, Sopen01g053270, Sopen01g053280, Sopen02g026850, Sopen02g033630, Sopen02g033700, Sopen02g033740, Sopen08g029450, Sopen03g016230, Sopen03g023210, Sopen03g034620, Sopen09g033800, Sopen03g036930, Sopen03g038960, Sopen10g003740, Sopen10g006850, Sopen10g006870, Sopen04g025060, Sopen01g005570, Sopen01g025830, Sopen01g031430, Sopen05g007030, Sopen11g028020, Sopen11g029240, Sopen06g002150, Sopen06g025970, Sopen12g013210, Sopen08g012950, Sopen06g009130, Sopen05g017760, Sopen02g034350, Sopen02g034360, Sopen08g010730, Sopen01g036910, Sopen01g036920, Sopen12g031090, Sopen04g034200

Identifier: CITRULBIO-PWY
Pathway class: L-citrulline Biosynthesis
Linked pathways: L-proline -> L-proline biosynthesis I; L-glutamine -> L-glutamine biosynthesis I
Evidence in the reference record: computational

Summary (from the reference record of this pathway):
General Information: L-citrulline is a non-standard amino acid that is not normally incorporated into proteins during protein synthesis. The name citrulline was coined in 1930 from Citrullus lanatus var lanatus, the Latin name of the watermelon, from which it was first isolated. Citrulline might be an import metabolite involved in the shuttling of nitrogen between the mitochondrion and chloroplast. The existence of an ornithine-citrulline shuttle has been speculated. This shuttle would allow the safe transport of the toxic metabolite ammonia in the form of amino acids. The ornithine-citrulline shuttle also provides a means for the transport of carbon dioxide from mitochondria to plastids [PMID 16143558]. L-ornithine is an important precursor in the biosynthesis of polyamines. Note on the pathway's relevance in Arabidopsis: To the best of our knowledge, the pathway presented here has not been confirmed although all the steps of which it is composed have enzymes associated to them (experimentally demonstrated or not). For this reason, we have kept this pathway in the database until further evidence proves or disprove its existence. In plants, the conversion of L-glutamate to L-glutamate-5-semialdehyde is catalyzed by a bifunctional enzyme, δ1-pyrroline-5-carboxylate synthetase, that has both γ-glutamyl kinase and γ-glutamyl phosphate reductase activities [PMID 9223347].
